(R,R)-butane-2,3-diol biosynthesis in Loigolactobacillus rennini DSM 20253

Class: Polyol metabolism. Proteins placed by automatic annotation (unreviewed entries).

Sub-pathway: (R,R)-butane-2,3-diol from pyruvate
Step 2 of 3: acetolactate decarboxylase (EC 4.1.1.5). Genes: FC24_GL002037 (A0A0R2CVI4)
  (2S)-2-acetolactate + H(+) = (R)-acetoin + CO2 [RHEA:21580]
